Organism: Ureibacillus thermosphaericus. Proteins placed by automatic annotation (unreviewed entries).

Sub-pathway: heme O from protoheme
Step 1 of 1: heme o synthase (EC 2.5.1.141). Genes: ctaB (HNR36_000296, A0A840PRY3)
  heme b + (2E,6E)-farnesyl diphosphate + H2O = Fe(II)-heme o + diphosphate [RHEA:28070]

Pathway: heme O biosynthesis (porphyrin-containing compound metabolism) in Ureibacillus thermosphaericus.
